Pyrimidine biosynthesis in Agathobacter rectalis ATCC 33656

Genome GCF_000020605.1 (Clostridia); 8 of 10 orthologous groups present.

- PyrB, Asparta (COG0540; Hte carbamoyltransferase, catalytic subunit): EUBREC_RS10595 (WP_015517428.1, 306 aa)
- AllB, Dihydroorotase (COG0044; EC 3.5.2.3): EUBREC_RS13080 (WP_012743666.1, 427 aa)
  (S)-dihydroorotate + H2O = N-carbamoyl-L-aspartate + H(+)
- PyrD, Dihydroorotate dehydrogenase (COG0167; EC 1.3.5.2): EUBREC_RS11190 (WP_012743303.1, 302 aa)
  (S)-dihydroorotate + a quinone = orotate + a quinol
- PyrE, Orotate phosphoribosyltransferase (COG0461; EC 2.4.2.10): EUBREC_RS10310 (WP_012743117.1, 212 aa), EUBREC_RS11135 (WP_012743292.1, 226 aa)
  orotidine 5'-phosphate + diphosphate = orotate + 5-phospho-alpha-D-ribose 1-diphosphate
- PyrF, Orotidine-5'-phosphate decarboxylase (COG0284; EC 4.1.1.23): EUBREC_RS11200 (WP_012743305.1, 310 aa)
  orotidine 5'-phosphate + H(+) = UMP + CO2
- Adk, Adenylate kinase (COG0563; EC 2.7.4.3): EUBREC_RS01985 (WP_012741346.1, 214 aa)
  AMP + ATP = 2 ADP
- PyrH, Uridylate kinase (COG0528; EC 2.7.4.22): EUBREC_RS07945 (WP_012742613.1, 231 aa)
  UMP + ATP = UDP + ADP
- PyrG, CTP synthase (UTP-ammonia lyase) (COG0504; EC 6.3.4.2): EUBREC_RS03090 (WP_012741593.1, 534 aa)
  UTP + L-glutamine + ATP + H2O = CTP + L-glutamate + ADP + phosphate + 2 H(+)
Not found in this genome: PyrC (COG0418), Ndk (COG0105)
